Organism: Campylorhamphus procurvoides. Proteins placed by automatic annotation (unreviewed entries).

Member: 3-hydroxyisobutyryl-CoA hydrolase (EC 3.1.2.4). Genes: Hibch (CAMPRO_R00318, A0A851MFI1)
  3-hydroxy-2-methylpropanoyl-CoA + H2O = 3-hydroxy-2-methylpropanoate + CoA + H(+) [RHEA:20888]

Pathway: L-valine degradation (amino-acid degradation) in Campylorhamphus procurvoides.
